MapMan bin: DNA damage response > homologous recombination repair (HR) > DNA resection MRE11-RAD50-NBS1 (MRN) complex > component NBS1
Species: Pisum sativum
Database: MapMan bin assignment (PLAZA 5.0)
Identifier: 14.3.3.3
Parent bin: DNA damage response > homologous recombination repair (HR) > DNA resection MRE11-RAD50-NBS1 (MRN) complex

Genes assigned to this bin (1):
- Psat2g048560
